2-oxoglutarate decarboxylation to succinyl-CoA

Organism: Setaria italica
Source: SetariaCyc table of 20230103 (computationally predicted pathway/genome database)

Reaction steps:
1. 2-oxoglutarate + a [2-oxoglutarate dehydrogenase E2 protein] N6-lipoyl-L-lysine + H+ => a [2-oxoglutarate dehydrogenase E2 protein] N6-S-succinyldihydrolipoyl-L-lysine + CO2 (EC 1.2.4.2; 2OXOGLUTDECARB-RXN)
   enzyme: 2-oxoglutarate decarboxylase, encoded by Seita.7G075300, Seita.2G445000
   follows step 3
2. coenzyme A + a [2-oxoglutarate dehydrogenase E2 protein] N6-S-succinyldihydrolipoyl-L-lysine => succinyl-CoA + a [2-oxoglutarate dehydrogenase E2 protein] N6-dihydrolipoyl-L-lysine (EC 2.3.1.61; RXN0-1147)
   enzyme: dihydrolipoyltranssuccinylase, encoded by Seita.1G172200, Seita.7G077500, Seita.4G145500
3. a [2-oxoglutarate dehydrogenase E2 protein] N6-dihydrolipoyl-L-lysine + NAD+ => a [2-oxoglutarate dehydrogenase E2 protein] N6-lipoyl-L-lysine + NADH + H+ (EC 1.8.1.4; RXN-7716)
   enzyme: dihydrolipoyl dehydrogenase, encoded by Seita.8G040200, Seita.7G268900, Seita.7G270500, Seita.5G158800, Seita.5G156300

Genes (10): Seita.7G075300, Seita.2G445000, Seita.1G172200, Seita.7G077500, Seita.4G145500, Seita.8G040200, Seita.7G268900, Seita.7G270500, Seita.5G158800, Seita.5G156300

Identifier: PWY-5084
Synonyms: 2-oxoglutarate dehydrogenase complex; 2-ketoglutarate dehydrogenase complex; 2-oxoglutarate dehydrogenase system; 2-ketoglutarate dehydrogenase system; α-ketoglutarate dehydrogenase system
Pathway class: Respiration
Evidence in the reference record: experimental

Summary (from the reference record of this pathway):
General Information: 2-oxo acid dehydrogenase complexes convert 2-oxo acids to the corresponding acyl-CoA derivatives and produce NADH and CO2 in an irreversible reaction. Five members of this family are known at present, including the pyruvate decarboxylase complex (PDHC, see pyruvate decarboxylation to acetyl CoA), the α-ketoglutarate dehydrogenase complex (OGDHC; this pathway) and the glycine decarboxylase complex (GDHC; see photorespiration). They all function at strategic points in (usually aerobic) catabolic pathways and are subject to stringent control [PMID 9655933]. With the exception of GDHC, the 2-oxo acid dehydrogenase complexes share a common structure. They consist of three main components, namely a 2-oxo acid dehydrogenase (E1), a dihydrolipoamide acyltransferase (E2), and dihydrolipoamide dehydrogenase (E3). In mitochondria, the E1 component is a heterodimer composed of two subunits. E1, which contains a thiamin diphosphate cofactor, catalyzes the binding of the 2-oxo acid to the lipoyl group of E2, which then transfers an acyl group (the nature of the acyl group depends on the particular enzyme) to coenzyme A, forming an acyl-CoA, while reducing the lipoyl group to dihydrolipoyl. E3 then transfers the protons to NAD+, forming NADH and restoring the dihydrolipoyllysine group back to lipoyllysine. The pathway illustrated here presents the reactions catalyzed by the α-ketoglutarate dehydrogenase complex, a key enzyme of the TCA cycle II (plants and fungi). These reactions are summarized by the general reaction 2-oxoglutarate + coenzyme A + NAD+ → succinyl-CoA + CO2 + NADH.
